Organism: Raoultella ornithinolytica B6, genome GCF_000367425.1 (Gammaproteobacteria); 11 of 11 orthologous groups of one pathway present.

- IlvA, Threonine deaminase (COG1171; EC 4.3.1.19): RORB6_RS03495 (WP_004863707.1, 329 aa), RORB6_RS04840 (WP_004862823.1, 399 aa), RORB6_RS07765 (WP_044023534.1, 322 aa), RORB6_RS18080 (WP_015585418.1, 514 aa)
  L-threonine = 2-oxobutanoate + NH4(+)
- IlvB, Acetolactate synthase large subunit (COG0028; EC 2.2.1.6): RORB6_RS04610 (WP_015584151.1, 559 aa), RORB6_RS10590 (WP_004859997.1, 572 aa), RORB6_RS14820 (WP_004857841.1, 574 aa), RORB6_RS18100 (WP_015585419.1, 548 aa), RORB6_RS18995 (WP_044023576.1, 562 aa), RORB6_RS22860 (WP_015585766.1, 546 aa)
  2 pyruvate + H(+) = (2S)-2-acetolactate + CO2
- IlvH, Acetolactate synthase small subunit (COG0440; EC 2.2.1.6): RORB6_RS14815 (WP_004857843.1, 163 aa), RORB6_RS19000 (WP_004869110.1, 96 aa)
  2 pyruvate + H(+) = (2S)-2-acetolactate + CO2
- IlvC, Ketol-acid reductoisomerase (COG0059; EC 1.1.1.86): RORB6_RS18070 (WP_015585417.1, 491 aa)
  (1) (2R)-2,3-dihydroxy-3-methylbutanoate + NADP(+) = (2S)-2-acetolactate + NADPH + H(+). (2) (2R,3R)-2,3-dihydroxy-3-methylpentanoate + NADP(+) = (S)-2-ethyl-2-hydroxy-3-oxobutanoate + NADPH + H(+)
- IlvD, Dihydroxyacid dehydratase (COG0129; EC 4.2.1.9): RORB6_RS02985 (WP_015584007.1, 603 aa), RORB6_RS16145 (WP_004857383.1, 655 aa), RORB6_RS18085 (WP_004869495.1, 616 aa)
  (2R)-2,3-dihydroxy-3-methylbutanoate = 3-methyl-2-oxobutanoate + H2O
- LeuA, Isopropylmalate synthase (COG0119; EC 2.3.3.13): RORB6_RS04325 (WP_015584126.1, 338 aa), RORB6_RS14830 (WP_004857836.1, 523 aa), RORB6_RS24310 (WP_015585889.1, 558 aa)
  3-methyl-2-oxobutanoate + acetyl-CoA + H2O = (2S)-2-isopropylmalate + CoA + H(+)
- LeuC, 3-isopropylmalate dehydratase large subunit (COG0065; EC 4.2.1.33): RORB6_RS14840 (WP_004857832.1, 466 aa)
  (2R,3S)-3-isopropylmalate = (2S)-2-isopropylmalate
- LeuD, 3-isopropylmalate dehydratase small subunit (COG0066; EC 4.2.1.33): RORB6_RS14845 (WP_004857830.1, 201 aa)
  (2R,3S)-3-isopropylmalate = (2S)-2-isopropylmalate
- IlvE, Branched-chain amino acid aminotransferase (COG0115; EC 2.6.1.42): RORB6_RS09155 (WP_004860517.1, 269 aa), RORB6_RS18090 (WP_004869492.1, 309 aa)
  L-leucine + 2-oxoglutarate = 4-methyl-2-oxopentanoate + L-glutamate
- AspB, Alanine aminotransferase (COG0436; EC 2.6.1.2): RORB6_RS00815 (WP_004865380.1, 412 aa), RORB6_RS01135 (WP_004865108.1, 406 aa), RORB6_RS07245 (WP_004861451.1, 389 aa), RORB6_RS11840 (WP_160873236.1, 381 aa)
  L-alanine + 2-oxoglutarate = pyruvate + L-glutamate
- TyrB, Aromatic amino acid transferase (COG1448; EC 2.6.1.57): RORB6_RS10305 (WP_015584786.1, 396 aa), RORB6_RS12670 (WP_015584990.1, 397 aa), RORB6_RS17270 (WP_015585365.1, 397 aa)
  an aromatic L-alpha-amino acid + 2-oxoglutarate = an aromatic oxo-acid + L-glutamate

Pathway or system: Isoleucine, leucine, valine biosynthesis.
